Glycolysis in Hazenella coriacea

Class: Carbohydrate degradation. Proteins placed by automatic annotation (unreviewed entries).

Sub-pathway: D-glyceraldehyde 3-phosphate and glycerone phosphate from D-glucose
Step 2 of 4: glucose-6-phosphate isomerase (EC 5.3.1.9). Genes: pgi (EDD58_1093, A0A4R3L1P9)
  alpha-D-glucose 6-phosphate = beta-D-fructose 6-phosphate [RHEA:11816]
Step 3 of 4: 6-phosphofructokinase (EC 2.7.1.11). Genes: pfkA (EDD58_101391, A0A4R3LBY3)
  beta-D-fructose 6-phosphate + ATP = beta-D-fructose 1,6-bisphosphate + ADP + H(+) [RHEA:16109]

Sub-pathway: D-glyceraldehyde 3-phosphate from glycerone phosphate
Step 1 of 1: triose-phosphate isomerase (EC 5.3.1.1). Genes: tpiA (EDD58_102299, A0A4R3L839)
  D-glyceraldehyde 3-phosphate = dihydroxyacetone phosphate [RHEA:18585]

Sub-pathway: pyruvate from D-glyceraldehyde 3-phosphate
Step 2 of 5: phosphoglycerate kinase (EC 2.7.2.3). Genes: pgk (EDD58_102298, A0A4R3L728)
  (2R)-3-phosphoglycerate + ATP = (2R)-3-phospho-glyceroyl phosphate + ADP [RHEA:14801]
Step 3 of 5: phosphoglycerate mutase (2,3-diphosphoglycerate-dependent) (EC 5.4.2.11); phosphoglycerate mutase (2,3-diphosphoglycerate-independent) (EC 5.4.2.12). Genes: gpmI (EDD58_102300, A0A4R3L7H5)
  (2R)-2-phosphoglycerate = (2R)-3-phosphoglycerate [RHEA:15901]
Step 4 of 5: phosphopyruvate hydratase (EC 4.2.1.11). Genes: eno (EDD58_102301, A0A4R3LBP1)
  (2R)-2-phosphoglycerate = phosphoenolpyruvate + H2O [RHEA:10164]
Step 5 of 5: pyruvate kinase (EC 2.7.1.40). Genes: EDD58_101390 (A0A4R3LAH6)
  pyruvate + ATP = phosphoenolpyruvate + ADP + H(+) [RHEA:18157]
